# Vesicle trafficking > post-Golgi trafficking > vesicle tethering > HOPS/CORVET tethering complexes

Organism: Micromonas commoda
Source: MapMan bin assignment (PLAZA 5.0)

Vesicle trafficking > post-Golgi trafficking > vesicle tethering > HOPS/CORVET tethering complexes > component VPS33 (1):
MCO07G397

Vesicle trafficking > post-Golgi trafficking > vesicle tethering > HOPS/CORVET tethering complexes > HOPS-specific component VPS41/VAM2 (1):
- MCO08G243

Identifier: 22.3.4.9
Parent bin: Vesicle trafficking > post-Golgi trafficking > vesicle tethering
Child terms with annotated genes: Vesicle trafficking > post-Golgi trafficking > vesicle tethering > HOPS/CORVET tethering complexes > component VPS33 (1); Vesicle trafficking > post-Golgi trafficking > vesicle tethering > HOPS/CORVET tethering complexes > HOPS-specific component VPS41/VAM2 (1)
